Organism: Oryza sativa ssp. japonica
Source: MapMan bin assignment (PLAZA 5.0)

Genes assigned to this bin (1):
- LOC4340725 (aldehyde dehydrogenase family 2 member B7, mitochondrial)

MapMan bin: Carbohydrate metabolism > fermentation > acetic acid biosynthesis > aldehyde dehydrogenase (ALDH2B)
Identifier: 3.11.1.3
Parent bin: Carbohydrate metabolism > fermentation > acetic acid biosynthesis
